Hopanoid biosynthesis in Desulfitobacterium dichloroeliminans LMG P-21439

Class: Secondary metabolite biosynthesis. Proteins placed by automatic annotation (unreviewed entries).

Other members. Genes: Desdi_3355 (L0FBZ8)
